Vitamin B6 metabolism - Sulfuritalea hydrogenivorans
KEGG pathway shd00750
Organism: Sulfuritalea hydrogenivorans (Prokaryotes > Bacteria > Betaproteobacteria > Sulfuritalea)
The steps and any description are KEGG's general ones. This genome's genes are matched to them by orthology.
Class: Metabolism > Metabolism of cofactors and vitamins

## Pyridoxal phosphate biosynthesis, erythrose-4P => pyridoxal-P (module M00124, partly present)
Step 1: D-Erythrose 4-phosphate <=> 4-Phospho-D-erythronate. Reaction R01825. No gene is listed for this step.
Step 2: 4-Phospho-D-erythronate <=> 2-Oxo-3-hydroxy-4-phosphobutanoate. Reaction R04210. No gene is listed for this step.
Step 3: 2-Oxo-3-hydroxy-4-phosphobutanoate <=> O-Phospho-4-hydroxy-L-threonine. O-Phospho-4-hydroxy-L-threonine + 2-Oxoglutarate <=> 2-Oxo-3-hydroxy-4-phosphobutanoate + L-Glutamate (R05085, EC 2.6.1.52). Catalysed by phosphoserine aminotransferase: SUTH_01993.
Step 4: O-Phospho-4-hydroxy-L-threonine => 2-Amino-3-oxo-4-phosphonooxybutyrate. O-Phospho-4-hydroxy-L-threonine + NAD+ <=> 2-Amino-3-oxo-4-phosphonooxybutyrate + NADH + H+ (R05681, EC 1.1.1.262). Catalysed by 4-hydroxythreonine-4-phosphate dehydrogenase: SUTH_00781.
Step 5: 2-Amino-3-oxo-4-phosphonooxybutyrate => 3-Amino-2-oxopropyl phosphate. 2-Amino-3-oxo-4-phosphonooxybutyrate <=> 3-Amino-2-oxopropyl phosphate + CO2 (R07406, EC 1.1.1.262). Catalysed by 4-hydroxythreonine-4-phosphate dehydrogenase: SUTH_00781.
Step 6: 3-Amino-2-oxopropyl phosphate => Pyridoxine phosphate. 3-Amino-2-oxopropyl phosphate + 1-Deoxy-D-xylulose 5-phosphate <=> Pyridoxine phosphate + Orthophosphate + 2 H2O (R05838, EC 2.6.99.2). Catalysed by pyridoxine 5-phosphate synthase: SUTH_02183.
Step 7: Pyridoxine phosphate => Pyridoxal phosphate. Reaction R00278. No gene is listed for this step.

## Further reactions
  O-Phospho-4-hydroxy-L-threonine => 4-Hydroxy-L-threonine. O-Phospho-4-hydroxy-L-threonine + H2O <=> 4-Hydroxy-L-threonine + Orthophosphate (R05086, EC 4.2.3.1). Catalysed by threonine synthase: SUTH_01516.
